Organism: Davidia involucrata
Source: MapMan bin assignment (PLAZA 5.0)

Genes assigned to this bin (3):
- Dinv16849
- Dinv21649
- Dinv39161

MapMan bin: Protein biosynthesis > ribosome biogenesis > large ribosomal subunit (LSU) > LSU proteome > component RPL15
Identifier: 17.1.2.1.16
Parent bin: Protein biosynthesis > ribosome biogenesis > large ribosomal subunit (LSU) > LSU proteome
